# Amino acid metabolism > biosynthesis > aspartate family > aspartate-derived amino acids > lysine

Organism: Populus trichocarpa
Source: MapMan bin assignment (PLAZA 5.0)

Amino acid metabolism > biosynthesis > aspartate family > aspartate-derived amino acids > lysine > hydroxy-tetrahydrodihydrodipicolinate synthase (2):
LOC7461723, LOC7488907

Amino acid metabolism > biosynthesis > aspartate family > aspartate-derived amino acids > lysine > hydroxy-tetrahydrodihydrodipicolinate reductase (2):
LOC18106400, LOC7465606

Amino acid metabolism > biosynthesis > aspartate family > aspartate-derived amino acids > lysine > LL-diaminopimelate aminotransferase (3):
LOC18099211 LOC7480177 LOC7469666

Amino acid metabolism > biosynthesis > aspartate family > aspartate-derived amino acids > lysine > diaminopimelate epimerase (2):
LOC7460375, LOC7487330

Amino acid metabolism > biosynthesis > aspartate family > aspartate-derived amino acids > lysine > diaminopimelate decarboxylase (2):
- LOC7470003 (diaminopimelate decarboxylase 2, chloroplastic)
- LOC7464016 (diaminopimelate decarboxylase 2, chloroplastic)

Identifier: 4.1.2.2.3
Parent bin: Amino acid metabolism > biosynthesis > aspartate family > aspartate-derived amino acids
Child terms with annotated genes: Amino acid metabolism > biosynthesis > aspartate family > aspartate-derived amino acids > lysine > hydroxy-tetrahydrodihydrodipicolinate synthase (2); Amino acid metabolism > biosynthesis > aspartate family > aspartate-derived amino acids > lysine > hydroxy-tetrahydrodihydrodipicolinate reductase (2); Amino acid metabolism > biosynthesis > aspartate family > aspartate-derived amino acids > lysine > LL-diaminopimelate aminotransferase (3); Amino acid metabolism > biosynthesis > aspartate family > aspartate-derived amino acids > lysine > diaminopimelate epimerase (2); Amino acid metabolism > biosynthesis > aspartate family > aspartate-derived amino acids > lysine > diaminopimelate decarboxylase (2)
